UDP-alpha-D-xylose biosynthesis in Hipposideros armiger

Class: Nucleotide-sugar biosynthesis. Proteins placed by automatic annotation (unreviewed entries).

Sub-pathway: UDP-alpha-D-xylose from UDP-alpha-D-glucuronate
Step 1 of 1: UDP-glucuronate decarboxylase (EC 4.1.1.35). Genes: UXS1 (A0A8B7Q5C0)
  UDP-alpha-D-glucuronate + H(+) = UDP-alpha-D-xylose + CO2 [RHEA:23916]
